MapMan bin: RNA processing > pre-mRNA splicing > U2-type-intron-specific major spliceosome > U4/U6 U5 small nuclear ribonucleoprotein particle (snRNP) > protein factor (PRPF3)
Species: Zea mays
Database: MapMan bin assignment (PLAZA 5.0)
Identifier: 16.2.1.5.3
Parent bin: RNA processing > pre-mRNA splicing > U2-type-intron-specific major spliceosome > U4/U6 U5 small nuclear ribonucleoprotein particle (snRNP)

Genes assigned to this bin (2):
- LOC100217215 (Pre-mRNA-splicing factor 3)
- LOC100279564 (Pre-mRNA-splicing factor 3)
